One subsystem of AGORA2 Escherichia coli ERR2221227, a genome-scale metabolic model of Escherichia coli ERR2221227, version 2.01: 16 reactions and 9 genes.

reaction | equation | compartment | EC | gene rule | PMID
1-deoxy-D-xylulose 5-phosphate synthase | Glyceraldehyde 3-phosphate + proton + Pyruvate -> Carbon dioxide + 1-deoxy-D-xylulose 5-phosphate | cytosol | 4.1.3.37 | ERR2221227.contigs.RAST.CDS.2415 | -
1-deoxy-D-xylulose reductoisomerase, reversible | 1-deoxy-D-xylulose 5-phosphate + proton + Nicotinamide adenine dinucleotide phosphate - reduced <-> 2-C-methyl-D-erythritol 4-phosphate + Nicotinamide adenine dinucleotide phosphate | cytosol | 1.1.1.267 | ERR2221227.contigs.RAST.CDS.3058 | -
2-C-methyl-D-erythritol 4-phosphate cytidylyltransferase | 2-C-methyl-D-erythritol 4-phosphate + CTP + proton -> 4-(cytidine 5-diphospho)-2-C-methyl-D-erythritol + Diphosphate | cytosol | 2.7.7.60 | ERR2221227.contigs.RAST.CDS.761 | -
4-(cytidine 5-diphospho)-2-C-methyl-D-erythritol kinase | 4-(cytidine 5-diphospho)-2-C-methyl-D-erythritol + ATP -> 2-phospho-4-(cytidine 5-diphospho)-2-C-methyl-D-erythritol + ADP + proton | cytosol | 2.7.1.148 | ERR2221227.contigs.RAST.CDS.1822 | -
2-C-methyl-D-erythritol 2,4-cyclodiphosphate synthase | 2-phospho-4-(cytidine 5-diphospho)-2-C-methyl-D-erythritol -> 2-C-methyl-D-erythritol 2,4-cyclodiphosphate + CMP | cytosol | 4.6.1.12 | ERR2221227.contigs.RAST.CDS.762 | -
2C-methyl-D-erythritol 2,4 cyclodiphosphate dehydratase | 2-C-methyl-D-erythritol 2,4-cyclodiphosphate + Nicotinamide adenine dinucleotide - reduced -> 1-hydroxy-2-methyl-2-(E)-butenyl 4-diphosphate + Water + Nicotinamide adenine dinucleotide | cytosol | 1.17.7.1 | ERR2221227.contigs.RAST.CDS.1622 | -
1-hydroxy-2-methyl-2-(E)-butenyl 4-diphosphate reductase (dmpp) | 1-hydroxy-2-methyl-2-(E)-butenyl 4-diphosphate + proton + Nicotinamide adenine dinucleotide - reduced -> Dimethylallyl diphosphate + Water + Nicotinamide adenine dinucleotide | cytosol | 1.17.1.2 | ERR2221227.contigs.RAST.CDS.2903 | -
4-hydroxy-3-methylbut-2-enyl diphosphate reductase (NADP), reversible | 1-hydroxy-2-methyl-2-(E)-butenyl 4-diphosphate + proton + Nicotinamide adenine dinucleotide phosphate - reduced <-> Dimethylallyl diphosphate + Water + Nicotinamide adenine dinucleotide phosphate | cytosol | 1.17.1.2 | ERR2221227.contigs.RAST.CDS.2903 | -
1-hydroxy-2-methyl-2-(E)-butenyl 4-diphosphate reductase (ipdp) | 1-hydroxy-2-methyl-2-(E)-butenyl 4-diphosphate + proton + Nicotinamide adenine dinucleotide - reduced -> Water + Isopentenyl diphosphate + Nicotinamide adenine dinucleotide | cytosol | 1.17.1.2 | ERR2221227.contigs.RAST.CDS.2903 | -
geranylgeranyltranstransferase | 2-trans,6-trans,10-trans-geranylgeranyl diphosphate(3-) + Isopentenyl diphosphate -> all-trans-Pentaprenyl diphosphate + Diphosphate | cytosol | 2.5.1.81 | ERR2221227.contigs.RAST.CDS.3325 | -
trans-pentaprenyltranstransferase | Isopentenyl diphosphate + all-trans-Pentaprenyl diphosphate -> all-trans-Hexaprenyl diphosphate + Diphosphate | cytosol | 2.5.1.90 | ERR2221227.contigs.RAST.CDS.3325 | -
trans-hexaprenyltranstransferase | all-trans-Hexaprenyl diphosphate + Isopentenyl diphosphate -> all-trans-Heptaprenyl diphosphate + Diphosphate | cytosol | 2.5.1.30 | ERR2221227.contigs.RAST.CDS.3325 | -
all-trans-Heptaprenyltransferase | all-trans-Heptaprenyl diphosphate + Isopentenyl diphosphate -> all-trans-Octaprenyl diphosphate + Diphosphate | cytosol | 2.5.1.90 | ERR2221227.contigs.RAST.CDS.3325 | -
prenyl transferase | Farnesyl diphosphate + 4 Isopentenyl diphosphate -> all-trans-Heptaprenyl diphosphate + 4 Diphosphate | cytosol | 2.5.1.30 | - | -
isopentenyl-diphosphateNAD(P)+ oxidoreductase | 1-hydroxy-2-methyl-2-(E)-butenyl 4-diphosphate + proton + Nicotinamide adenine dinucleotide phosphate - reduced -> Water + Isopentenyl diphosphate + Nicotinamide adenine dinucleotide phosphate | cytosol | 1.17.1.2 | ERR2221227.contigs.RAST.CDS.2903 | -
solanesyl-diphosphate:4-hydroxybenzoate nonaprenyltransferase | 4-hydroxybenzoate + all-trans-Nonaprenyl diphosphate; solanesyl diphosphate <-> Nonaprenyl-4-hydroxybenzoate + Diphosphate | cytosol | - | ERR2221227.contigs.RAST.CDS.1213 | -

Subsystem: Terpenoid backbone biosynthesis